NAD(+) biosynthesis in Protomyces lactucae-debilis

Class: Cofactor biosynthesis. Proteins placed by automatic annotation (unreviewed entries).

Sub-pathway: nicotinate D-ribonucleotide from nicotinate
Step 1 of 1: nicotinate phosphoribosyltransferase (EC 6.3.4.21). Genes: BCR37DRAFT_9821 (A0A1Y2FUX0)
  5-phospho-alpha-D-ribose 1-diphosphate + nicotinate + ATP + H2O = nicotinate beta-D-ribonucleotide + ADP + phosphate + diphosphate [RHEA:36163]

Sub-pathway: quinolinate from L-kynurenine
Step 1 of 3: kynurenine 3-monooxygenase (EC 1.14.13.9). Genes: BNA4 (BCR37DRAFT_403215, A0A1Y2F811)
  L-kynurenine + NADPH + O2 + H(+) = 3-hydroxy-L-kynurenine + NADP(+) + H2O [RHEA:20545]
Step 2 of 3: kynureninase (EC 3.7.1.3). Genes: BNA5 (BCR37DRAFT_349029, A0A1Y2F968)
  3-hydroxy-L-kynurenine + H2O = 3-hydroxyanthranilate + L-alanine + H(+) [RHEA:25143]
  L-kynurenine + H2O = anthranilate + L-alanine + H(+) [RHEA:16813]
Step 3 of 3: 3-hydroxyanthranilate 3,4-dioxygenase (EC 1.13.11.6). Genes: BNA1 (BCR37DRAFT_401942, A0A1Y2FRQ1)
  3-hydroxyanthranilate + O2 = (2Z,4Z)-2-amino-3-carboxymuconate 6-semialdehyde [RHEA:17953]

Sub-pathway: nicotinate D-ribonucleotide from quinolinate
Step 1 of 1: nicotinate-nucleotide diphosphorylase (carboxylating) (EC 2.4.2.19). Genes: BCR37DRAFT_142588 (A0A1Y2FV51)
  nicotinate beta-D-ribonucleotide + CO2 + diphosphate = quinolinate + 5-phospho-alpha-D-ribose 1-diphosphate + 2 H(+) [RHEA:12733]

Sub-pathway: deamido-NAD(+) from nicotinate D-ribonucleotide
Step 1 of 1: nicotinate-nucleotide adenylyltransferase (EC 2.7.7.18); nicotinamide-nucleotide adenylyltransferase (EC 2.7.7.1). Genes: BCR37DRAFT_252861 (A0A1Y2FLJ2)
  nicotinate beta-D-ribonucleotide + ATP + H(+) = deamido-NAD(+) + diphosphate [RHEA:22860]
  beta-nicotinamide D-ribonucleotide + ATP + H(+) = diphosphate + NAD(+) [RHEA:21360]

Sub-pathway: NAD(+) from deamido-NAD(+) (L-Gln route)
Step 1 of 1: NAD(+) synthase (glutamine-hydrolyzing) (EC 6.3.5.1). Genes: BCR37DRAFT_98573 (A0A1Y2F6I6)
  deamido-NAD(+) + L-glutamine + ATP + H2O = L-glutamate + AMP + diphosphate + NAD(+) + H(+) [RHEA:24384]
